S-adenosyl-L-methionine biosynthesis in Thiomonas delicata

Class: Amino-acid biosynthesis. Proteins placed by automatic annotation (unreviewed entries).

Sub-pathway: S-adenosyl-L-methionine from L-methionine
Step 1 of 1: methionine adenosyltransferase (EC 2.5.1.6). Genes: metK (THIARS_70174, A0A238D5W1)
  L-methionine + ATP + H2O = S-adenosyl-L-methionine + phosphate + diphosphate [RHEA:21080]
